Protein biosynthesis > organelle machinery > plastidial ribosome > small ribosomal subunit proteome > component psRPS1
Miscanthus sinensis, MapMan bin assignment (PLAZA 5.0)

Identifier: 17.7.2.2.1
Parent bin: Protein biosynthesis > organelle machinery > plastidial ribosome > small ribosomal subunit proteome

Genes assigned to this bin (2):
- Misin02G363800
- Misin01G373700
